One subsystem of EMBL GEMs Sporosarcina koreensis S K12, a genome-scale metabolic model of Sporosarcina koreensis S K12: 3 reactions and 3 genes.
The model file names no subsystems; reactions are grouped by the subsystem or pathway that their identifiers have in BiGG, VMH, KEGG or MetaCyc, so a group may be only a fragment of its pathway.

1. Adenylate kinase (Inorganic triphosphate), EC 2.7.4.3
   AMP + Inorganic triphosphate <=> ADP + Diphosphate  (cytosol)
   Genes: WP_040285501.1

2. CMP deaminase, EC 3.5.4.12
   CMP + H+ + H2O => Ammonium + UMP  (cytosol)
   Genes: WP_040286663.1

3. CTP synthase  NH3, EC 6.3.4.2
   ATP + Ammonium + UTP => ADP + CTP + 2 H+ + Phosphate  (cytosol)
   Genes: WP_040287571.1

Genes: WP_040285501.1, WP_040286663.1, WP_040287571.1

Subsystem: Nucleotide Metabolism